Redox homeostasis > thiol-based redox regulation > peroxiredoxin activities > 1-Cys peroxiredoxin (1-CysPrx)
Daucus carota, MapMan bin assignment (PLAZA 5.0)

Identifier: 10.4.2.3
Parent bin: Redox homeostasis > thiol-based redox regulation > peroxiredoxin activities

Genes assigned to this bin (1):
- DCAR_023383
